Redox homeostasis > thiol-based redox regulation > thioredoxin activities > X-type thioredoxin
Davidia involucrata, MapMan bin assignment (PLAZA 5.0)

Identifier: 10.4.3.4
Parent bin: Redox homeostasis > thiol-based redox regulation > thioredoxin activities

Genes assigned to this bin (1):
- Dinv17639
